Organism: Oryza sativa Japonica Group
Source: MapMan bin assignment (MapMan store resource 541)

Genes assigned to this bin (1):
- LOC107277724 (protein virilizer homolog)

MapMan bin: RNA processing > RNA modification > mRNA methylation > adenosine N6-methylation > adenosine N6-methyltransferase complex > regulatory component VIR
Identifier: 16.2.5.1.1.4
Parent bin: RNA processing > RNA modification > mRNA methylation > adenosine N6-methylation > adenosine N6-methyltransferase complex
